Protein biosynthesis > ribosome biogenesis > large ribosomal subunit (LSU) > LSU processome > pre-60S ribosomal subunit nuclear assembly > assembly factor (NLE)
Oryza sativa Japonica Group, MapMan bin assignment (MapMan store resource 541)

Identifier: 17.1.2.2.1.12
Parent bin: Protein biosynthesis > ribosome biogenesis > large ribosomal subunit (LSU) > LSU processome > pre-60S ribosomal subunit nuclear assembly

Genes assigned to this bin (2):
- LOC4347950 (notchless protein homolog)
- LOC4350837 (notchless protein homolog)
